Anaplerotic Reactions in Deinococcus misasensis DSM 22328
Subsystem of EMBL GEMs Deinococcus misasensis DSM 22328, a genome-scale metabolic model of Deinococcus misasensis DSM 22328. It holds 7 reactions and 9 genes.
The model file names no subsystems; reactions are grouped by the subsystem or pathway that their identifiers have in BiGG, VMH, KEGG or MetaCyc, so a group may be only a fragment of its pathway.

reaction | equation | compartment | EC | gene rule | PMID
ICL: Isocitrate lyase | Isocitrate => Glyoxylate + Succinate | cytosol | 4.1.3.1 | WP_034344611.1 | -
MALS: Malate synthase | Acetyl-CoA + Glyoxylate + H2O => CoA + H+ + L-Malate | cytosol | 2.3.3.9 | WP_034340371.1 | -
ME1: Malic enzyme (NAD) | L-Malate + NAD+ => CO2 + NADH + Pyruvate | cytosol | 1.1.1.39 | WP_051964416.1 | -
PPA: Inorganic diphosphatase | H2O + Diphosphate => H+ + 2 Phosphate | cytosol | 3.6.1.1 | WP_034343529.1 or WP_034344449.1 or WP_034345560.1 | -
PPA2: Inorganic triphosphatase | H2O + Inorganic triphosphate => H+ + Phosphate + Diphosphate | cytosol | 3.6.1.25 | WP_034343529.1 or WP_034344449.1 | -
PPC: Phosphoenolpyruvate carboxylase | CO2 + H2O + Phosphoenolpyruvate => H+ + Oxaloacetate + Phosphate | cytosol | 4.1.1.31 | WP_034337734.1 | -
PPCK: Phosphoenolpyruvate carboxykinase | ATP + Oxaloacetate => ADP + CO2 + Phosphoenolpyruvate | cytosol | 4.1.1.49 | WP_034336069.1 or WP_034339262.1 | -

Genes: WP_034344611.1, WP_034340371.1, WP_051964416.1, WP_034343529.1, WP_034344449.1, WP_034345560.1, WP_034337734.1, WP_034336069.1, WP_034339262.1